Polypeptide chain elongation in Martelella radicis

Class: Protein biosynthesis. Proteins placed by automatic annotation (unreviewed entries).

Other members. Genes: efp (GGR30_002931, A0A7W6PB13)
